Tetrahydrofolate interconversion in Jeotgalibacillus salarius

Class: One-carbon metabolism. Proteins placed by automatic annotation (unreviewed entries).

Member: glycine hydroxymethyltransferase (EC 2.1.2.1). Genes: glyA (E2626_01970, A0A4Y8LT23)
  (6R)-5,10-methylene-5,6,7,8-tetrahydrofolate + glycine + H2O = (6S)-5,6,7,8-tetrahydrofolate + L-serine [RHEA:15481]
Member: formate--tetrahydrofolate ligase (EC 6.3.4.3). Genes: fhs (E2626_04245, A0A4Y8LKU6)
  (6S)-5,6,7,8-tetrahydrofolate + formate + ATP = (6R)-10-formyltetrahydrofolate + ADP + phosphate [RHEA:20221]
Member: methenyltetrahydrofolate cyclohydrolase (EC 3.5.4.9); methylenetetrahydrofolate dehydrogenase (NADP(+)) (EC 1.5.1.5). Genes: folD (E2626_05095, A0A4Y8LKV5)
  (6R)-5,10-methenyltetrahydrofolate + H2O = (6R)-10-formyltetrahydrofolate + H(+) [RHEA:23700]
  (6R)-5,10-methylene-5,6,7,8-tetrahydrofolate + NADP(+) = (6R)-5,10-methenyltetrahydrofolate + NADPH [RHEA:22812]
Other members. Genes: E2626_13785 (A0A4Y8LDL1)
